Organism: Chromohalobacter marismortui. Proteins placed by automatic annotation (unreviewed entries).

Sub-pathway: L-valine from pyruvate
Step 1 of 4: acetolactate synthase (EC 2.2.1.6). Genes: C8E00_109105 (A0A4R7NF58), C8E00_109106 (A0A4V3F2W5)
  2 pyruvate + H(+) = (2S)-2-acetolactate + CO2 [RHEA:25249]
Step 2 of 4: ketol-acid reductoisomerase (NADP(+)) (EC 1.1.1.86); ketol-acid reductoisomerase [NAD(P)(+)] (EC 1.1.1.383). Genes: ilvC (C8E00_109108, A0A4R7NFT7)
  (2R)-2,3-dihydroxy-3-methylbutanoate + NADP(+) = (2S)-2-acetolactate + NADPH + H(+) [RHEA:22068]
  (2R,3R)-2,3-dihydroxy-3-methylpentanoate + NADP(+) = (S)-2-ethyl-2-hydroxy-3-oxobutanoate + NADPH + H(+) [RHEA:13493]
Step 3 of 4: dihydroxy-acid dehydratase (EC 4.2.1.9). Genes: ilvD (C8E00_10550, A0A4V3F3I5)
  (2R)-2,3-dihydroxy-3-methylbutanoate = 3-methyl-2-oxobutanoate + H2O [RHEA:24809]
  (2R,3R)-2,3-dihydroxy-3-methylpentanoate = (S)-3-methyl-2-oxopentanoate + H2O [RHEA:27694]
Step 4 of 4: branched-chain-amino-acid transaminase (EC 2.6.1.42). Genes: C8E00_10725 (A0A4V3F355)
  L-leucine + 2-oxoglutarate = 4-methyl-2-oxopentanoate + L-glutamate [RHEA:18321]
  L-valine + 2-oxoglutarate = 3-methyl-2-oxobutanoate + L-glutamate [RHEA:24813]
  L-isoleucine + 2-oxoglutarate = (S)-3-methyl-2-oxopentanoate + L-glutamate [RHEA:24801]

Pathway: L-valine biosynthesis (amino-acid biosynthesis) in Chromohalobacter marismortui.
